Organism: Marinospirillum celere. Proteins placed by automatic annotation (unreviewed entries).

Sub-pathway: phosphatidylethanolamine from CDP-diacylglycerol
Step 2 of 2: phosphatidylserine decarboxylase (EC 4.1.1.65). Genes: psd (SAMN05660443_0975, A0A1I1FJH8)
  a 1,2-diacyl-sn-glycero-3-phospho-L-serine + H(+) = a 1,2-diacyl-sn-glycero-3-phosphoethanolamine + CO2 [RHEA:20828]

Pathway: phosphatidylethanolamine biosynthesis (phospholipid metabolism) in Marinospirillum celere.
